Organism: Clavibacter michiganensis subsp. michiganensis. Proteins placed by automatic annotation (unreviewed entries).

Sub-pathway: L-serine from 3-phospho-D-glycerate
Step 2 of 3: phosphoserine transaminase (EC 2.6.1.52). Genes: serC (CMMCAS07_02605, A0A1Y3FC77)
  O-phospho-L-serine + 2-oxoglutarate = 3-phosphooxypyruvate + L-glutamate [RHEA:14329]
  4-(phosphooxy)-L-threonine + 2-oxoglutarate = (R)-3-hydroxy-2-oxo-4-phosphooxybutanoate + L-glutamate [RHEA:16573]
Step 3 of 3: phosphoserine phosphatase (EC 3.1.3.3). Genes: serB (CMMCAS07_12410, A0A225CYW7)
  O-phospho-L-serine + H2O = L-serine + phosphate [RHEA:21208]
  O-phospho-D-serine + H2O = D-serine + phosphate [RHEA:24873]

Pathway: L-serine biosynthesis (amino-acid biosynthesis) in Clavibacter michiganensis subsp. michiganensis.
